# Cationic antimicrobial peptide (CAMP) resistance - Aeromonas schubertii
KEGG pathway asr01503
Organism: Aeromonas schubertii (Prokaryotes > Bacteria > other Gammaproteobacteria > Aeromonas)
The steps and any description are KEGG's general ones. This genome's genes are matched to them by orthology.
Only part of this genome's gene assignments is listed here.
Class: Human Diseases > Drug resistance: antimicrobial

Cationic antimicrobial peptides (CAMPs) play an important role in host defense against microbial infection and are key components of the innate immune response. These are found among all classes of life ranging from prokaryotes to humans. In addition to the natural peptides, thousands of synthetic variants have been produced. CAMPs weaken the integrity of the bacterial inner and outer membranes and subsequently kill bacterial cells. On the other hand, bacteria have developed a number of mechanisms against CAMPs. These resistance mechanisms include decreased affinity to CAMPs by substitution of anionic cell surface constituents with cationic molecules; biosynthesis and crosslinking of cell envelope components; external trapping mechanisms that bind or neutralize the CAMPs by direct secretion of proteins, or the release of CAMPs binding molecules from the host cell surface; membrane efflux pumps; and production of peptidases.

Interactions and regulation (reference wiring, genes placed by orthology):
- C18G peptide activates WL1483_3150 [phoQ].
- WL1483_3150 [phoQ] activates phoP.
- phoP induces expression of arnB, arnC, arnA, arnD, arnT, arnE and arnF.
- sapA binds sapB.
- WL1483_3572 [cpxA] activates cpxR.
- cpxR induces expression of amiB, dsbA and ppiA.
- sapD binds sapB.
- sapF binds sapC.
- acrE group (acrE, WL1483_1003 [acrA], WL1483_1148 [acrA], WL1483_1964 [acrA]) binds bepE/WL1483_4648 [acrB].
- The complex of acrE group + bepE/WL1483_4648 [acrB] binds tolC/WL1483_233 [tolC].
- lpxA activates KDO2-lipid A.

Genes:
- lpxA (WL1483_1702): UDP-N-acetylglucosamine acyltransferase [K00677; EC 2.3.1.129]
- amiB (WL1483_2628): N-acetylmuramoyl-L-alanine amidase [K01448; EC 3.5.1.28]
- WL1483_1003: hypothetical protein [K03585]
- WL1483_1148: RND efflux transporter [K03585]
- WL1483_1964: HlyD family secretion protein [K03585]
- acrE (WL1483_368): Acriflavin resistance protein A [K03585]
- dsbA (WL1483_2704): thiol: disulfide interchange protein DsbA [K03673; EC 1.8.4.15]
- eptA (WL1483_433): integral membrane protein [K03760; EC 2.7.8.43]
- ppiA (WL1483_2003): peptidylprolyl isomerase [K03767; EC 5.2.1.8]
- arnT (WL1483_1567): UDP phosphate-alpha-4-amino-4-deoxy-L-arabinose arabinosyl transferase [K07264; EC 2.4.2.43]
- WL1483_3150: sensor protein PhoQ [K07637; EC 2.7.13.3]
- WL1483_3572: sensor histidine kinase CpxA [K07640; EC 2.7.13.3]
- phoP (WL1483_1253): two-component system responsse regulator PhoP [K07660]
- cpxR (WL1483_3270): transcriptional regulatory protein CpxR [K07662]
- arnB (WL1483_2713): UDP-4-amino-4-deoxy-L-arabinose-oxoglutarate aminotransferase [K07806; EC 2.6.1.87]
- arnA (WL1483_257): bifunctional UDP-glucuronic acid decarboxylase/UDP-4-amino-4-deoxy-L-arabinose formyltransferase [K10011; EC 2.1.2.13, 1.1.1.305]
- arnC (WL1483_3200): UDP phosphate 4-deoxy-4-formamido-L-arabinose transferase [K10012; EC 2.4.2.53]
- WL1483_233: membrane protein [K12340]
- tolC (WL1483_267): outer membrane channel protein [K12340]
- arnE (WL1483_2184): 4-amino-4-deoxy-L-arabinose-phospho-UDP flippase [K12962]
- arnF (WL1483_386): undecaprenyl phosphate-alpha-L-ara4N flippase subunit ArnF [K12963]
- arnD (WL1483_926): 4-deoxy-4-formamido-L-arabinose-phospho-UDP deformylase [K13014; EC 3.5.1.-]
- bepE (WL1483_2136): RND transporter [K18138]
- WL1483_4648: acriflavin resistance plasma membrane protein [K18138]
- sapA (WL1483_3768): peptide ABC transporter substrate-binding protein [K19226]
- sapB (WL1483_2337): peptide ABC transporter permease [K19227]
- sapC (WL1483_2813): peptide ABC transporter permease SapC [K19228]
- sapD (WL1483_3305): peptide ABC transporter ATP-binding protein SapD [K19229]
- sapF (WL1483_4015): peptide ABC transporter ATP-binding protein SapF [K19230]
